Asparagine biosynthesis in Wujia chipingensis NSJ-4

Genome GCF_014337155.1 (Clostridia); 1 of 2 orthologous groups present.

- AsnB, Asparagine synthetase B (glutamine-hydrolyzing) (COG0367; EC 6.3.5.4): H9Q76_RS06330 (WP_249321849.1, 612 aa)
Not found in this genome: AsnA (COG2502)
